MapMan bin: Plant organogenesis > cellular growth coordination > cell wall mechanical status > cell surface receptor *(AtRLP4-L1)
Species: Solanum tuberosum
Database: MapMan bin assignment (Mercator4 v7, UniTato)
Identifier: 29.6.1.2
Parent bin: Plant organogenesis > cellular growth coordination > cell wall mechanical status

Genes assigned to this bin (1):
- Soltu.DM.05G002590
